Chorismate biosynthesis in Anaerospora hongkongensis

Class: Metabolic intermediate biosynthesis. Proteins placed by automatic annotation (unreviewed entries).

Sub-pathway: chorismate from D-erythrose 4-phosphate and phosphoenolpyruvate
Step 2 of 7: 3-dehydroquinate synthase (EC 4.2.3.4). Genes: aroB (EV210_104225, A0A4R1Q944)
  7-phospho-2-dehydro-3-deoxy-D-arabino-heptonate = 3-dehydroquinate + phosphate [RHEA:21968]
Step 3 of 7: 3-dehydroquinate dehydratase (EC 4.2.1.10). Genes: aroD (EV210_104183, A0A4R1PZ26)
  3-dehydroquinate = 3-dehydroshikimate + H2O [RHEA:21096]
Step 4 of 7: shikimate dehydrogenase (NADP(+)) (EC 1.1.1.25); quinate/shikimate dehydrogenase [NAD(P)(+)] (EC 1.1.1.282); quinate/shikimate dehydrogenase (NAD(+)) (EC 1.1.1.24). Genes: aroE (EV210_11455, A0A4V2Q876)
  shikimate + NADP(+) = 3-dehydroshikimate + NADPH + H(+) [RHEA:17737]
  L-quinate + NAD(+) = 3-dehydroquinate + NADH + H(+) [RHEA:22364]
  shikimate + NAD(+) = 3-dehydroshikimate + NADH + H(+) [RHEA:17741]
Step 5 of 7: shikimate kinase (EC 2.7.1.71). Genes: aroK (EV210_11738, A0A4R1PQ18), aroK (EV210_11469, A0A4R1PTE6)
  shikimate + ATP = 3-phosphoshikimate + ADP + H(+) [RHEA:13121]
Step 6 of 7: 3-phosphoshikimate 1-carboxyvinyltransferase (EC 2.5.1.19). Genes: aroA (EV210_104223, A0A4R1PZ63)
  3-phosphoshikimate + phosphoenolpyruvate = 5-O-(1-carboxyvinyl)-3-phosphoshikimate + phosphate [RHEA:21256]
Step 7 of 7: chorismate synthase (EC 4.2.3.5). Genes: aroC (EV210_104224, A0A4R1PZ61)
  5-O-(1-carboxyvinyl)-3-phosphoshikimate = chorismate + phosphate [RHEA:21020]
